Organism: Pusillimonas noertemannii. Proteins placed by automatic annotation (unreviewed entries).

Sub-pathway: D-alanine from L-alanine
Step 1 of 1: alanine racemase (EC 5.1.1.1). Genes: C7440_3604 (A0A2U1CI13)
  L-alanine = D-alanine [RHEA:20249]

Pathway: D-alanine biosynthesis (amino-acid biosynthesis) in Pusillimonas noertemannii.
